D-alanine biosynthesis in Mycolicibacterium fallax

Class: Amino-acid biosynthesis. Proteins placed by automatic annotation (unreviewed entries).

Sub-pathway: D-alanine from L-alanine
Step 1 of 1: alanine racemase (EC 5.1.1.1). Genes: AWC04_01515 (A0A1X1RLJ1)
  L-alanine = D-alanine [RHEA:20249]
